Nucleotide metabolism > purines > catabolism > NSH1-NSH2 nucleoside hydrolase heterodimer
Malus domestica, MapMan bin assignment (PLAZA 5.0)

Identifier: 6.1.5.3
Parent bin: Nucleotide metabolism > purines > catabolism
Child terms with annotated genes: Nucleotide metabolism > purines > catabolism > NSH1-NSH2 nucleoside hydrolase heterodimer > component NSH1 (2); Nucleotide metabolism > purines > catabolism > NSH1-NSH2 nucleoside hydrolase heterodimer > component NSH2 (2)

Nucleotide metabolism > purines > catabolism > NSH1-NSH2 nucleoside hydrolase heterodimer > component NSH1 (2):
MD12G1022900 MD14G1019900

Nucleotide metabolism > purines > catabolism > NSH1-NSH2 nucleoside hydrolase heterodimer > component NSH2 (2):
- MD00G1087000
- MD15G1142900
